Phvul.001G168700 targets
Phaseolus vulgaris, PlantRegMap

Method: promoter motif matches that lie in conserved elements or pass the FunTFBS conservation filter

Targets with a functional binding site (FunTFBS) (366):
Phvul.001G022200 Phvul.001G024700 Phvul.001G031900 Phvul.001G050500 Phvul.001G061400 Phvul.001G063400 Phvul.001G080300 Phvul.001G083000 Phvul.001G101100 Phvul.001G101900 Phvul.001G107600 Phvul.001G108700 Phvul.001G113200 Phvul.001G123400 Phvul.001G128200 Phvul.001G128900 Phvul.001G129300 Phvul.001G132200 Phvul.001G150800 Phvul.001G155900 Phvul.001G156600 Phvul.001G157100 Phvul.001G160500 Phvul.001G163000 Phvul.001G163900
Phvul.001G176300 Phvul.001G177100 Phvul.001G177400 Phvul.001G183400 Phvul.001G208000 Phvul.001G213600 Phvul.001G218200 Phvul.001G229900 Phvul.001G231500 Phvul.001G234300 Phvul.001G236900 Phvul.001G261600 Phvul.001G263900 Phvul.001G264000 Phvul.002G003000 Phvul.002G008900 Phvul.002G016300 Phvul.002G027300 Phvul.002G027900 Phvul.002G030800 Phvul.002G031100 Phvul.002G038600 Phvul.002G038700 Phvul.002G039100 Phvul.002G042200
Phvul.002G046200 Phvul.002G048400 Phvul.002G057800 Phvul.002G072000 Phvul.002G074400 Phvul.002G089000 Phvul.002G089100 Phvul.002G095600 Phvul.002G111700 Phvul.002G118400 Phvul.002G121400 Phvul.002G122700 Phvul.002G128900 Phvul.002G132000 Phvul.002G136600 Phvul.002G137000 Phvul.002G152500 Phvul.002G157600 Phvul.002G166700 Phvul.002G183300 Phvul.002G184700 Phvul.002G209600 Phvul.002G213000 Phvul.002G220600 Phvul.002G222100
Phvul.002G231100 Phvul.002G247000 Phvul.002G260100 Phvul.002G280300 Phvul.002G283800 Phvul.002G295700 Phvul.002G307400 Phvul.002G313800 Phvul.002G317800 Phvul.002G318800 Phvul.002G319800 Phvul.002G324800 Phvul.002G331100 Phvul.003G019700 Phvul.003G024900 Phvul.003G047600 Phvul.003G055900 Phvul.003G061200 Phvul.003G088300 Phvul.003G104100 Phvul.003G123000 Phvul.003G123800 Phvul.003G129800 Phvul.003G132400 Phvul.003G135000
Phvul.003G135100 Phvul.003G148100 Phvul.003G149000 Phvul.003G156700 Phvul.003G158100 Phvul.003G165900 Phvul.003G188800 Phvul.003G195800 Phvul.003G199200 Phvul.003G200000 Phvul.003G202900 Phvul.003G206200 Phvul.003G206300 Phvul.003G207300 Phvul.003G207600 Phvul.003G213700 Phvul.003G216100 Phvul.003G222200 Phvul.003G224200 Phvul.003G224300 Phvul.003G238600 Phvul.003G247600 Phvul.003G250900 Phvul.003G254900 Phvul.003G264500
Phvul.003G265700 Phvul.003G270000 Phvul.003G273800 Phvul.003G279500 Phvul.003G283400 Phvul.004G000400 Phvul.004G022100 Phvul.004G033300 Phvul.004G055200 Phvul.004G064800 Phvul.004G064900 Phvul.004G077400 Phvul.004G080200 Phvul.004G085900 Phvul.004G091100 Phvul.004G109000 Phvul.004G114200 Phvul.004G117100 Phvul.004G121300 Phvul.004G121400 Phvul.004G143600 Phvul.004G156100 Phvul.004G158800 Phvul.004G160400 Phvul.004G163900
Phvul.004G173100 Phvul.004G173600 Phvul.004G174900 Phvul.005G014800 Phvul.005G020700 Phvul.005G029800 Phvul.005G040000 Phvul.005G042600 Phvul.005G055200 Phvul.005G082300 Phvul.005G089600 Phvul.005G094100 Phvul.005G094900 Phvul.005G095500 Phvul.005G118400 Phvul.005G144900 Phvul.005G146700 Phvul.005G147400 Phvul.005G157600 Phvul.005G159000 Phvul.005G167900 Phvul.005G172300 Phvul.005G174600 Phvul.005G174800 Phvul.006G008800
Phvul.006G038600 Phvul.006G062200 Phvul.006G062600 Phvul.006G064900 Phvul.006G105800 Phvul.006G106100 Phvul.006G114600 Phvul.006G124000 Phvul.006G130800 Phvul.006G136000 Phvul.006G140800 Phvul.006G141000 Phvul.006G148000 Phvul.006G161200 Phvul.006G187200 Phvul.006G188900 Phvul.006G192900 Phvul.006G199400 Phvul.006G206900 Phvul.006G211800 Phvul.006G216800 Phvul.007G035000 Phvul.007G038900 Phvul.007G055300 Phvul.007G055400
Phvul.007G057500 Phvul.007G060900 Phvul.007G067700 Phvul.007G069800 Phvul.007G070800 Phvul.007G083600 Phvul.007G084600 Phvul.007G090800 Phvul.007G090900 Phvul.007G094900 Phvul.007G096300 Phvul.007G100500 Phvul.007G100700 Phvul.007G103200 Phvul.007G138300 Phvul.007G147900 Phvul.007G150100 Phvul.007G151100 Phvul.007G158700 Phvul.007G159600 Phvul.007G162800 Phvul.007G166300 Phvul.007G169500 Phvul.007G176100 Phvul.007G176600
Phvul.007G188600 Phvul.007G197700 Phvul.007G199700 Phvul.007G201800 Phvul.007G205900 Phvul.007G211300 Phvul.007G215600 Phvul.007G215900 Phvul.007G216000 Phvul.007G221800 Phvul.007G224500 Phvul.007G225200 Phvul.007G240300 Phvul.008G021500 Phvul.008G022400 Phvul.008G022800 Phvul.008G024800 Phvul.008G025300 Phvul.008G028900 Phvul.008G032900 Phvul.008G033500 Phvul.008G048000 Phvul.008G056500 Phvul.008G058000 Phvul.008G061900
Phvul.008G092800 Phvul.008G119300 Phvul.008G123700 Phvul.008G161000 Phvul.008G166500 Phvul.008G170800 Phvul.008G172200 Phvul.008G181800 Phvul.008G181900 Phvul.008G189100 Phvul.008G190500 Phvul.008G196800 Phvul.008G219700 Phvul.008G221700 Phvul.008G225700 Phvul.008G226000 Phvul.008G230200 Phvul.008G235400 Phvul.008G236500 Phvul.008G240700 Phvul.008G253200 Phvul.008G253300 Phvul.008G259700 Phvul.008G259900 Phvul.008G283100
Phvul.009G010200 Phvul.009G011800 Phvul.009G012900 Phvul.009G015000 Phvul.009G016900 Phvul.009G017200 Phvul.009G021700 Phvul.009G025000 Phvul.009G028900 Phvul.009G029600 Phvul.009G032100 Phvul.009G034700 Phvul.009G039000 Phvul.009G050400 Phvul.009G058000 Phvul.009G058200 Phvul.009G060200 Phvul.009G071500 Phvul.009G085300 Phvul.009G086500 Phvul.009G087100 Phvul.009G098700 Phvul.009G106100 Phvul.009G107100 Phvul.009G107600
Phvul.009G112600 Phvul.009G115100 Phvul.009G121500 Phvul.009G125200 Phvul.009G125900 Phvul.009G126800 Phvul.009G134500 Phvul.009G137000 Phvul.009G137800 Phvul.009G140100 Phvul.009G146900 Phvul.009G152800 Phvul.009G152900 Phvul.009G170900 Phvul.009G178100 Phvul.009G181100 Phvul.009G185500 Phvul.009G190400 Phvul.009G202100 Phvul.009G212200 Phvul.009G225500 Phvul.009G226200 Phvul.009G234300 Phvul.009G246000 Phvul.009G255100
Phvul.009G259600 Phvul.010G040400 Phvul.010G041800 Phvul.010G060000 Phvul.010G060900 Phvul.010G068300 Phvul.010G083700 Phvul.010G090400 Phvul.010G102200 Phvul.010G108400 Phvul.010G108500 Phvul.010G108800 Phvul.010G117900 Phvul.010G124700 Phvul.010G125300 Phvul.010G145600 Phvul.010G149700 Phvul.010G151400 Phvul.010G153100 Phvul.010G156100 Phvul.010G157200 Phvul.010G159700 Phvul.011G035000 Phvul.011G041100 Phvul.011G049900
Phvul.011G054200 Phvul.011G056800 Phvul.011G064200 Phvul.011G064500 Phvul.011G065500 Phvul.011G065800 Phvul.011G071200 Phvul.011G078900 Phvul.011G090600 Phvul.011G104100 Phvul.011G134400 Phvul.011G158400 Phvul.011G178800 Phvul.011G180100 Phvul.011G205700 Phvul.011G211600

Targets with a motif in a conserved element (415):
Phvul.003G150400, Phvul.002G159700, Phvul.003G292400, Phvul.008G275600, Phvul.009G173300, Phvul.002G023000, Phvul.008G225600, Phvul.008G275700, Phvul.009G225000, Phvul.010G099900, Phvul.001G018700, Phvul.007G005200, Phvul.009G205200, Phvul.003G290900, Phvul.007G002200, Phvul.007G041300, Phvul.007G079500, Phvul.004G111400, Phvul.002G293400, Phvul.006G188800, Phvul.009G031300, Phvul.003G073800, Phvul.009G045100, Phvul.007G014300, Phvul.009G074900,
Phvul.005G143400, Phvul.009G134900, Phvul.007G195100, Phvul.009G261500, Phvul.002G039300, Phvul.008G101800, Phvul.005G064400, Phvul.006G048000, Phvul.009G133200, Phvul.008G015900, Phvul.002G226100, Phvul.003G253900, Phvul.003G229100, Phvul.001G236000, Phvul.011G067200, Phvul.009G155200, Phvul.011G059900, Phvul.003G141200, Phvul.007G185900, Phvul.001G192900, Phvul.002G042000, Phvul.002G285600, Phvul.003G289200, Phvul.009G168000, Phvul.005G012600,
Phvul.006G167400, Phvul.004G092800, Phvul.006G165800, Phvul.006G188300, Phvul.008G253400, Phvul.002G306600, Phvul.001G038800, Phvul.003G278400, Phvul.010G158600, Phvul.002G276900, Phvul.007G007900, Phvul.004G007300, Phvul.002G313700, Phvul.002G138100, Phvul.005G138200, Phvul.006G069300, Phvul.002G184300, Phvul.011G006000, Phvul.005G057600, Phvul.003G078500, Phvul.008G080400, Phvul.009G180700, Phvul.005G105900, Phvul.008G192700, Phvul.001G082800,
Phvul.007G227500, Phvul.009G200900, Phvul.006G216600, Phvul.009G100200, Phvul.001G112200, Phvul.002G290900, Phvul.009G230800, Phvul.011G216000, Phvul.001G264400, Phvul.006G152900, Phvul.011G164200, Phvul.008G220400, Phvul.006G178300, Phvul.008G285100, Phvul.006G118100, Phvul.007G005100, Phvul.008G041500, Phvul.002G119900, Phvul.003G188400, Phvul.008G214600, Phvul.007G019100, Phvul.008G157000, Phvul.009G003800, Phvul.006G058800, Phvul.004G069500,
Phvul.004G098700, Phvul.007G018000, Phvul.005G025500, Phvul.003G280900, Phvul.003G081500, Phvul.002G191100, Phvul.009G127200, Phvul.002G153800, Phvul.008G007600, Phvul.007G062000, Phvul.001G178500, Phvul.011G024900, Phvul.002G142000, Phvul.007G085600, Phvul.004G138800, Phvul.007G180800, Phvul.007G210800, Phvul.003G118900, Phvul.011G005000, Phvul.009G180900, Phvul.008G189400, Phvul.011G197200, Phvul.005G138900, Phvul.002G149200, Phvul.005G182900,
Phvul.003G094700, Phvul.006G200400, Phvul.008G115800, Phvul.003G030900, Phvul.005G141100, Phvul.008G168100, Phvul.007G175600, Phvul.002G264200, Phvul.010G092100, Phvul.002G124900, Phvul.005G090000, Phvul.009G068600, Phvul.006G185600, Phvul.004G012300, Phvul.002G189400, Phvul.001G195600, Phvul.008G282000, Phvul.009G147700, Phvul.003G031200, Phvul.011G021800, Phvul.004G163300, Phvul.002G064400, Phvul.010G058700, Phvul.006G100300, Phvul.002G061700,
Phvul.009G006800, Phvul.003G188600, Phvul.005G050000, Phvul.006G170000, Phvul.001G058000, Phvul.002G236700, Phvul.002G085500, Phvul.008G230700, Phvul.006G120300, Phvul.005G055800, Phvul.002G311700, Phvul.006G029200, Phvul.007G190700, Phvul.007G280900, Phvul.004G173000, Phvul.009G123000, Phvul.007G099600, Phvul.006G121900, Phvul.009G169900, Phvul.011G096000, Phvul.003G058400, Phvul.001G184600, Phvul.003G048200, Phvul.009G023500, Phvul.007G189200,
Phvul.006G184800, Phvul.007G279300, Phvul.003G259400, Phvul.009G044700, Phvul.006G073100, Phvul.001G258300, Phvul.001G141400, Phvul.010G157900, Phvul.002G123100, Phvul.005G044600, Phvul.008G210800, Phvul.008G160400, Phvul.011G102000, Phvul.010G080300, Phvul.008G214400, Phvul.009G149400, Phvul.001G027300, Phvul.009G113400, Phvul.001G011700, Phvul.001G261800, Phvul.003G117600, Phvul.007G065100, Phvul.009G081100, Phvul.011G127100, Phvul.001G007500,
Phvul.001G095600, Phvul.003G217800, Phvul.002G021800, Phvul.008G086400, Phvul.006G089000, Phvul.011G121000, Phvul.008G114100, Phvul.006G087500, Phvul.003G209600, Phvul.002G154200, Phvul.007G033100, Phvul.002G163600, Phvul.007G030400, Phvul.003G067600, Phvul.002G087400, Phvul.005G091400, Phvul.003G088200, Phvul.007G066700, Phvul.008G213400, Phvul.011G070700, Phvul.008G231200, Phvul.001G123800, Phvul.001G058600, Phvul.007G175300, Phvul.001G240200,
Phvul.011G188600, Phvul.009G085100, Phvul.002G247200, Phvul.007G236800, Phvul.007G082900, Phvul.005G123300, Phvul.002G243200, Phvul.008G248800, Phvul.006G047400, Phvul.006G034400, Phvul.010G005600, Phvul.009G150500, Phvul.003G211100, Phvul.008G096400, Phvul.002G079500, Phvul.009G252500, Phvul.011G127500, Phvul.002G146000, Phvul.002G173100, Phvul.005G137100, Phvul.003G024000, Phvul.003G053700, Phvul.005G051600, Phvul.009G174200, Phvul.002G138200,
Phvul.002G256900, Phvul.002G316900, Phvul.003G185600, Phvul.006G080600, Phvul.009G033800, Phvul.011G033400, Phvul.007G183400, Phvul.011G044800, Phvul.007G020400, Phvul.007G210600, Phvul.009G101800, Phvul.008G152600, Phvul.002G128700, Phvul.008G231900, Phvul.005G111300, Phvul.007G086800, Phvul.002G329600, Phvul.010G032900, Phvul.001G234900, Phvul.009G086900, Phvul.007G022100, Phvul.011G042800, Phvul.002G313500, Phvul.008G233100, Phvul.006G001900,
Phvul.011G020600, Phvul.007G166200, Phvul.007G178200, Phvul.006G015400, Phvul.008G192400, Phvul.001G156500, Phvul.003G264000, Phvul.008G018000, Phvul.005G061400, Phvul.011G140800, Phvul.005G129700, Phvul.009G230300, Phvul.003G283600, Phvul.003G054700, Phvul.003G048600, Phvul.008G165800, Phvul.011G026600, Phvul.009G045300, Phvul.003G190900, Phvul.005G084600, Phvul.009G017800, Phvul.002G125100, Phvul.011G149100, Phvul.003G212100, Phvul.001G228000,
Phvul.003G180100, Phvul.009G094000, Phvul.007G246900, Phvul.005G018500, Phvul.009G260200, Phvul.002G139000, Phvul.006G176400, Phvul.003G190100, Phvul.003G212900, Phvul.003G252000, Phvul.004G046600, Phvul.001G221100, Phvul.006G189200, Phvul.002G043100, Phvul.003G151500, Phvul.009G174400, Phvul.007G222500, Phvul.002G135000, Phvul.002G046800, Phvul.002G315000, Phvul.003G209000, Phvul.002G273300, Phvul.002G164700, Phvul.011G176800, Phvul.007G072400,
Phvul.007G227300, Phvul.001G073200, Phvul.005G163500, Phvul.008G155300, Phvul.002G292400, Phvul.004G090300, Phvul.009G104700, Phvul.002G038800, Phvul.006G047300, Phvul.001G152400, Phvul.002G329500, Phvul.010G063300, Phvul.003G024200, Phvul.009G159700, Phvul.009G144200, Phvul.007G252700, Phvul.001G232400, Phvul.001G142900, Phvul.001G172100, Phvul.007G164700, Phvul.009G251600, Phvul.007G027500, Phvul.009G187200, Phvul.007G002300, Phvul.007G224200,
Phvul.001G051900, Phvul.007G186700, Phvul.010G158200, Phvul.003G240900, Phvul.004G056400, Phvul.009G128200, Phvul.007G193400, Phvul.002G211000, Phvul.003G141100, Phvul.011G035100, Phvul.004G132600, Phvul.010G128300, Phvul.010G012200, Phvul.006G109700, Phvul.011G114500, Phvul.002G038900, Phvul.007G129500, Phvul.008G027900, Phvul.001G233700, Phvul.006G050900, Phvul.006G116200, Phvul.003G163700, Phvul.003G075100, Phvul.001G072400, Phvul.011G148500,
Phvul.004G037700, Phvul.002G231000, Phvul.006G207300, Phvul.008G018200, Phvul.010G112100, Phvul.002G261100, Phvul.006G163300, Phvul.008G072500, Phvul.004G160300, Phvul.002G324100, Phvul.009G103300, Phvul.003G078800, Phvul.002G083800, Phvul.003G172400, Phvul.011G065000, Phvul.010G050700, Phvul.009G011000, Phvul.002G013900, Phvul.008G234300, Phvul.001G005400, Phvul.001G238300, Phvul.001G121900, Phvul.009G055300, Phvul.003G151600, Phvul.007G065900,
Phvul.002G015000, Phvul.002G151300, Phvul.009G136400, Phvul.001G086800, Phvul.002G203800, Phvul.006G036100, Phvul.011G163200, Phvul.010G105900, Phvul.002G147000, Phvul.008G161100, Phvul.002G146900, Phvul.011G003800, Phvul.006G191900, Phvul.004G163200, Phvul.011G096600
